Pyridoxal 5'-phosphate salvage in Nonlabens agnitus

Class: Cofactor metabolism. Proteins placed by automatic annotation (unreviewed entries).

Sub-pathway: pyridoxal 5'-phosphate from pyridoxine 5'-phosphate
Step 1 of 1: pyridoxal 5'-phosphate synthase (EC 1.4.3.5). Genes: pdxH (BST86_07010, A0A2S9WTS6)
  pyridoxine 5'-phosphate + O2 = pyridoxal 5'-phosphate + H2O2 [RHEA:15149]
  pyridoxamine 5'-phosphate + O2 + H2O = pyridoxal 5'-phosphate + H2O2 + NH4(+) [RHEA:15817]
